One subsystem of EMBL GEMs Gloeobacter violaceus PCC 7421, a genome-scale metabolic model of Gloeobacter violaceus PCC 7421: 3 reactions and 3 genes.
The model file names no subsystems; reactions are grouped by the subsystem or pathway that their identifiers have in BiGG, VMH, KEGG or MetaCyc, so a group may be only a fragment of its pathway.

1. DCTP deaminase, EC 3.5.4.13
   CTP + H+ + H2O -> Ammonium + UTP  (cytosol)
   Genes: NP_926456.1

2. Pyruvate kinase(5), EC 2.7.1.40
   H+ + IDP + Phosphoenolpyruvate -> ITP + Pyruvate  (cytosol)
   Genes: NP_926441.1

3. Thymidylate synthase (FAD dependent), EC 2.1.1.148
   DUMP + H+ + 5,10-Methylenetetrahydrofolate + NADPH -> DTMP + NADP+ + 5,6,7,8-Tetrahydrofolate  (cytosol)
   Genes: NP_925267.1

Subsystem: Pyrimidine metabolism